Organism: Sphingobium cupriresistens LL01. Proteins placed by automatic annotation (unreviewed entries).

Sub-pathway: FAD from FMN
Step 1 of 1: FAD synthase (EC 2.7.7.2); riboflavin kinase (EC 2.7.1.26). Genes: V473_05030 (A0A0J8ATH2)
  FMN + ATP + H(+) = FAD + diphosphate [RHEA:17237]
  riboflavin + ATP = FMN + ADP + H(+) [RHEA:14357]

Pathway: FAD biosynthesis (cofactor biosynthesis) in Sphingobium cupriresistens LL01.
